Tricarboxylic acid cycle in Vagococcus acidifermentans

Class: Carbohydrate metabolism. Proteins placed by automatic annotation (unreviewed entries).

Sub-pathway: (S)-malate from fumarate
Step 1 of 1: fumarate hydratase (EC 4.2.1.2). Genes: fumC (CBF27_04725, A0A430AXS4)
  (S)-malate = fumarate + H2O [RHEA:12460]

Sub-pathway: isocitrate from oxaloacetate
Step 1 of 2: citrate synthase (unknown stereospecificity) (EC 2.3.3.16); citrate (Si)-synthase (EC 2.3.3.1). Genes: CBF27_12790 (A0A430AMU1)
  oxaloacetate + acetyl-CoA + H2O = citrate + CoA + H(+) [RHEA:16845]
Step 2 of 2: aconitate hydratase (EC 4.2.1.3). Genes: CBF27_02070 (A0A430B364)
  citrate = D-threo-isocitrate [RHEA:10336]
